Organism: Phyllostachys edulis
Source: MapMan bin assignment (PLAZA 5.0)

Phosphatidylinositol 3-kinase component VPS34/PI3K (2):
PH02Gene25724, PH02Gene28231

Regulatory component VPS30/ATG6 (2):
PH02Gene36454, PH02Gene36710

Auxiliary ATG6-stability component TRAF1 (10):
PH02Gene00700, PH02Gene01157, PH02Gene08471, PH02Gene09256, PH02Gene09679, PH02Gene17865, PH02Gene17867, PH02Gene38665, PH02Gene39860, PH02Gene43608

Regulatory kinase component VPS15 (3):
PH02Gene21203, PH02Gene30404, PH02Gene18334

Complex-I component ATG14 (6):
PH02Gene51380, PH02Gene06706, PH02Gene18201, PH02Gene47450, PH02Gene49587, PH02Gene03556

Complex-II component VPS38/UVRAG (4):
PH02Gene02391, PH02Gene05579, PH02Gene23581, PH02Gene37791

MapMan bin: Protein homeostasis > autophagy > nucleation complexes
Identifier: 19.3.2
Parent bin: Protein homeostasis > autophagy
Child terms with annotated genes: Protein homeostasis > autophagy > nucleation complexes > phosphatidylinositol 3-kinase component VPS34/PI3K (2); Protein homeostasis > autophagy > nucleation complexes > regulatory component VPS30/ATG6 (2); Protein homeostasis > autophagy > nucleation complexes > auxiliary ATG6-stability component TRAF1 (10); Protein homeostasis > autophagy > nucleation complexes > regulatory kinase component VPS15 (3); Protein homeostasis > autophagy > nucleation complexes > complex-I component ATG14 (6); Protein homeostasis > autophagy > nucleation complexes > complex-II component VPS38/UVRAG (4)
